Solute transport > carrier-mediated transport > MFS superfamily > sugar transporter (SUT/SUC)
Medicago truncatula, MapMan bin assignment (PLAZA 5.0)

Identifier: 24.2.2.4
Parent bin: Solute transport > carrier-mediated transport > MFS superfamily

Genes assigned to this bin (9):
Medtr1g096910 Medtr3g110880 Medtr4g102110 Medtr4g102190 Medtr4g131920 Medtr5g067470 Medtr6g033580 Medtr6g043880 Medtr8g468330
